Vitamin B12 metabolism in Corynebacterium argentoratense DSM 44202
Subsystem of AGORA2 Corynebacterium argentoratense DSM 44202, a genome-scale metabolic model of Corynebacterium argentoratense DSM 44202, version 2.01. It holds 26 reactions and 13 genes.

reaction | equation | compartment | EC | gene rule | PMID
Cobinamide adenyltransferase | ATP + Cobinamide + H+ <-> Adenosyl cobinamide + triphosphate(5-) | cytosol | 2.5.1.17 | cobO [CARG_RS05760] | -
Adenosyl cobinamide kinase | Adenosyl cobinamide + ATP -> Adenosyl cobinamide phosphate + ADP + H+ | cytosol | 2.7.1.156 | cobU [CARG_RS06670] | -
Adenosyl cobinamide phosphate guanyltransferase | Adenosyl cobinamide phosphate + GTP + H+ -> Adenosine-GDP-cobinamide + Diphosphate | cytosol | 2.7.1.156 | cobU [CARG_RS06670] | -
Adenosylcobalamin 5-phosphate synthase | Adenosine-GDP-cobinamide + N1-(alpha-D-ribosyl)-5,6-dimethylbenzimidazole -> Adenosylcobalamin + GMP + H+ | cytosol | 3.1.3.73 | CARG_RS06680 | -
Adenosyl cobinamide kinase (GTP) | Adenosyl cobinamide + GTP -> Adenosyl cobinamide phosphate + GDP + H+ | cytosol | 2.7.1.156 | cobU [CARG_RS06670] | -
precorrin-2 C20-methyltransferase | S-Adenosyl-L-methionine + cobalt-precorrin 2 -> S-Adenosyl-L-homocysteine + cobalt-precorrin 3 + H+ | cytosol | 2.1.1.130 | cobJ [CARG_RS04580] | -
S adenosyl L methionine precorrin 1 C methyltransferase | S-Adenosyl-L-methionine + Precorrin 1 <-> S-Adenosyl-L-homocysteine + dihydrosirohydrochlorin | cytosol | - | cobA [CARG_RS05750] or CARG_RS00915 | -
S adenosyl L methionine uroporphyrinogen III C methyltransferase | S-Adenosyl-L-methionine + Uroporphyrinogen III <-> S-Adenosyl-L-homocysteine + H+ + Precorrin 1 | cytosol | - | CARG_RS00915 or cobA [CARG_RS05750] | -
precorrin-2 C20-methyltransferase | S-Adenosyl-L-methionine + dihydrosirohydrochlorin -> S-Adenosyl-L-homocysteine + H+ + Precorrin 3 A | cytosol | 2.1.1.130 | cobJ [CARG_RS04580] | -
Cobalamin biosynthesis protein CobG | H+ + 0.5 O2 + Precorrin 3 A -> Precorrin 3B | cytosol | 1.14.13.83 | CARG_RS04570 | -
precorrin-3B C17-methyltransferase | S-Adenosyl-L-methionine + Precorrin 3B -> S-Adenosyl-L-homocysteine + 3 H+ + Precorrin 4 | cytosol | 2.1.1.131 | cobJ [CARG_RS04580] | -
precorrin-4 C11-methyltransferase | S-Adenosyl-L-methionine + Precorrin 4 -> S-Adenosyl-L-homocysteine + H+ + Precorrin 5 | cytosol | 2.1.1.133 | cobM [CARG_RS04595] | -
Precorrin 5 <=> Precorrin 6X | S-Adenosyl-L-methionine + H2O + Precorrin 5 -> Acetate + S-Adenosyl-L-homocysteine + H+ + Precorrin 6A | cytosol | 2.1.1.152 | cobF [CARG_RS02355] | -
sirohydrochlorin dehydrogenase (NAD) | dihydrosirohydrochlorin + NAD+ -> H+ + NADH + sirohydrochlorin | cytosol | 1.3.1.76, 2.1.1.107 | - | -
sirohydrochlorin ferrochelatase | Fe2+ + sirohydrochlorin -> 3 H+ + Siroheme | cytosol | 2.1.1.107, 1.3.1.76, 4.99.1.4 | - | -
precorrin-3B C17-methyltransferase | S-Adenosyl-L-methionine + cobalt-precorrin 3 -> S-Adenosyl-L-homocysteine + cobalt-precorrin 4 | cytosol | 2.1.1.131 | cobJ [CARG_RS04580] | -
precorrin-4 C11-methyltransferase | S-Adenosyl-L-methionine + cobalt-precorrin 4 -> S-Adenosyl-L-homocysteine + cobalt-precorrin 5 + H+ | cytosol | 2.1.1.133 | cobM [CARG_RS04595] | -
precorrin-8X methylmutase | cobalt-precorrin 8 <-> Cobyrinate | cytosol | 5.4.1.2 | CARG_RS04575 | -
Oxygen Independent coproporphyrinogen-III oxidase | 2 S-Adenosyl-L-methionine + Coproporphyrinogen III -> 2 CO2 + 2 5-Deoxyadenosine + 2 L-methionine + Protoporphyrinogen IX | cytosol | 1.3.99.22 | - | -
cob(I)yrinic acid a,c-diamide adenosyltransferase | ATP + Cob(I)yrinate a,c diamide + H+ -> Adenosyl cobyrinate diamide + triphosphate(5-) | cytosol | 2.5.1.17 | cobO [CARG_RS05760] | -
adenosylcobyric acid synthase (glutamine-hydrolysing) | Adenosyl cobyrinate diamide + 4 ATP + 4 L-glutamine + 4 H2O -> adenosyl-cobyric acid + 4 ADP + 4 L-glutamate + 4 H+ + 4 phosphate | cytosol | 6.3.5.10 | CARG_RS05820 | -
adenosylcobinamide-phosphate synthase | adenosyl-cobyric acid + 1-Aminopropan-2-ol + ATP -> Adenosyl cobinamide + ADP + H+ + phosphate | cytosol | 6.3.1.10 | cbiB [CARG_RS06835] | -
adenosylcobinamide-phosphate synthase | adenosyl-cobyric acid + D-1-Aminopropan-2-ol O-phosphate + ATP -> Adenosyl cobinamide phosphate + ADP + H+ + phosphate | cytosol | 6.3.1.10 | cbiB [CARG_RS06835] | -
precorrin-8X methylmutase | H+ + Precorrin 8 -> Hydrogenobyrinate | cytosol | 5.4.1.2 | CARG_RS04575 | -
alpha-ribazole 5-phosphate phosphatase | N1-(5-Phospho-alpha-D-ribosyl)-5,6-dimethylbenzimidazole + H2O -> phosphate + N1-(alpha-D-ribosyl)-5,6-dimethylbenzimidazole | cytosol | 3.1.3.- | - | -
threonine-phosphate decarboxylase | H+ + L-Threonine O-3-phosphate -> D-1-Aminopropan-2-ol O-phosphate + CO2 | cytosol | 4.1.1.81 | cobC [CARG_RS06795] | -

Genes: cobU, cbiB, CARG_RS05820, CARG_RS06680, cobO, cobJ, cobM, CARG_RS04575, cobA, CARG_RS00915, CARG_RS04570, cobF, cobC